Organism: Homo sapiens

Components:
1. CENPX (Centromere protein X, UniProt A8MT69)
2. CENPS (Centromere protein S, UniProt Q8N2Z9)
3. FAAP24 (Fanconi anemia core complex-associated protein 24, UniProt Q9BTP7)
4. CFAP68 (Cilia- and flagella-associated protein 68, UniProt Q9H5F2)

hu.MAP: huMAP3_09167.1
Evidence: machine learning method evidence used in automatic assertion (ECO:0008004)

Complex: Predicted complex CENPS-CENPX-CFAP68-FAAP24
Complex Portal accession: CPX-10734